Organism: Capsicum annuum
Source: MapMan bin assignment (PLAZA 5.0)

Genes assigned to this bin (5):
CAN.G132.11, CAN.G397.48, CAN.G597.5, CAN.G771.68, CAN.G947.5

MapMan bin: Protein homeostasis > protein quality control > cytosolic  Hsp70 chaperone system > nucleotide exchange factor (FES1)
Identifier: 19.1.5.3
Parent bin: Protein homeostasis > protein quality control > cytosolic  Hsp70 chaperone system
